Organism: Homo sapiens
Category: Metabolite Pathway / Metabolic

Reactions among these elements
1. Malonyl-CoA => Acetyl-CoA + Carbon dioxide; catalysed by Malonyl-CoA decarboxylase, mitochondrial (MLYCD)
2. Acetyl-CoA + L-Carnitine <=> L-Acetylcarnitine + Coenzyme A; catalysed by Carnitine O-acetyltransferase (CRAT)
3. L-Acetylcarnitine + L-Carnitine => Acetyl-CoA + Coenzyme A; catalysed by Carnitine O-acetyltransferase (CRAT)
4. Acetyl-CoA => Malonyl-CoA; catalysed by Acetyl-CoA carboxylase 1 (ACACA)

Proteins
Carnitine O-palmitoyltransferase 1, liver isoform (CPT1A, P50416); Long-chain fatty acid transport protein 1 (SLC27A1, Q6PCB7); Mitochondrial carnitine/acylcarnitine carrier protein (SLC25A20, O43772); Long-chain-fatty-acid--CoA ligase 1 (ACSL1, P33121); Acetyl-CoA carboxylase 1 (ACACA, Q13085); Malonyl-CoA decarboxylase, mitochondrial (MLYCD, O95822); Carnitine O-palmitoyltransferase 2, mitochondrial (CPT2, P23786); Carnitine O-acetyltransferase (CRAT, P43155); Transporter

Genes in the diagram
SLC22A5

Compounds and other labels in the diagram
Acetyl-CoA; Adenosine monophosphate; Adenosine triphosphate; Biotin; Carbon dioxide; Coenzyme A; Fatty Acids; L-Acetylcarnitine; L-Carnitine; Magnesium; Malonyl-CoA; Manganese; Pyrophosphate

Summary
7-Methyldodecanoylcarnitine is an acylcarnitine. The general role of acylcarnitines is to transport acyl-groups, organic acids and fatty acids, from the cytoplasm into the mitochondria so that they can be broken down to produce energy. As part of this process, 7-methyldodecanoic acid is first transported into the cell via the long-chain fatty acid transport protein 1 (FATP1). Once inside the cell it undergoes a reaction to form an acyl-CoA derivative called 7-methyldodecanoyl-CoA. This reaction is facilitated by the long-chain fatty-acid CoA ligase 1 protein, which adds a CoA moiety to appropriate acyl groups. Many acyl-CoA groups will then further react with other zwitterionic compounds such as carnitine (to form acylcarnitines) and amino acids (to form acyl amides). The carnitine needed to form acylcarnitines inside the cell is transported into the cell by the organic cation/carnitine transporter 2. In forming an acylcarnitine derivative, 7-methyldodecanoyl-CoA reacts with L-carnitine to form 7-methyldodecanoylcarnitine. This reaction is catalyzed by carnitine O-palmitoyltransferase. This enzyme resides in the mitochondrial outer membrane. While this reaction takes place, the 7-methyldodecanoylcarnitine is moved into the mitochondrial intermembrane space. Following the reaction, the newly synthesized acylcarnitine is transported into the mitochondrial matrix by a mitochondrial carnitine/acylcarnitine carrier protein found in the mitochondrial inner membrane. Once in the matrix, 7-methyldodecanoylcarnitine can react with the carnitine O-palmitoyltransferase 2 enzyme found in the mitochondrial inner membrane to once again form 7-methyldodecanoyl-CoA and L-carnitine. 7-Methyldodecanoyl-CoA then enters into the mitochondrial beta-oxidation pathway to form aceytl-CoA. Acetyl-CoA can go on to enter the TCA cycle, or it can react with L-carnitine to form L-acetylcarnitine in a reaction catalyzed by Carnitine O-acetyltransferase. This reaction can occur in both directions, and L-acetylcarnitine and CoA can react to form acetyl-CoA and L-carnitine in certain circumstances. Finally, acetyl-CoA in the cytosol can be catalyzed by acetyl-CoA carboxylase 1 to form malonyl-CoA, which inhibits the action of carnitine O-palmitoyltransferase 1, thereby preventing 7-methyldodecanoylcarnitine from forming and thereby preventing it from being transported into the mitochondria.

References
PMID 1607358, PMID 8584017, PMID 14702039, PMID 12189492, PMID 7892212

Pathway: Acylcarnitine 7-Methyldodecanoylcarnitine (SMP0123609, PW125065)